# O-Antigen nucleotide sugar biosynthesis - Penaeus vannamei (Pacific white shrimp)
KEGG pathway pvm00541
Organism: Penaeus vannamei (Pacific white shrimp) (Eukaryotes > Animals > other Arthropods > Crustaceans)
Derived from the reference map by orthology, which does not show that the pathway is active here.
Class: Metabolism > Glycan biosynthesis and metabolism

GDP-L-Fuc biosynthesis, GDP-Man => GDP-L-Fuc (module M01016, complete in this genome)
(1) GDP-mannose => GDP-4-dehydro-6-deoxy-D-mannose. GDP-mannose <=> GDP-4-dehydro-6-deoxy-D-mannose + H2O (R00888, EC 4.2.1.47). Catalysed by GDPmannose 4,6-dehydratase: Gmd (113818563).
(2) GDP-4-dehydro-6-deoxy-D-mannose => GDP-L-fucose. GDP-L-fucose + NADP+ <=> GDP-4-dehydro-6-deoxy-D-mannose + NADPH + H+ (R05692, EC 1.1.1.271). Catalysed by GDP-L-fucose synthase: Gmer (113803802).

Further reactions
* UDP-glucose => UDP-glucuronate. UDP-glucose + H2O + 2 NAD+ <=> UDP-glucuronate + 2 NADH + 2 H+ (R00286, EC 1.1.1.22). Catalysed by UDPglucose 6-dehydrogenase: sgl (113817433).
* N-Acetyl-D-mannosamine 6-phosphate <=> N-Acetylneuraminate 9-phosphate. N-Acetylneuraminate 9-phosphate + Orthophosphate <=> N-Acetyl-D-mannosamine 6-phosphate + Phosphoenolpyruvate + H2O (R04435, EC 2.5.1.56, 2.5.1.57). Catalysed by sialic acid synthase: NANS (113802701).
* N-Acetylneuraminate <=> CMP-N-acetylneuraminate. CTP + N-Acetylneuraminate <=> Diphosphate + CMP-N-acetylneuraminate (R01117, EC 2.7.7.43). Catalysed by N-acylneuraminate/3-deoxy-D-glycero-D-galacto-nononate cytidylyltransferase: Csas (113806787).
* D-Mannose 6-phosphate => 3-Deoxy-D-glycero-D-galacto-non-2-ulopyranosonate 9-phosphate. Phosphoenolpyruvate + D-Mannose 6-phosphate + H2O <=> 3-Deoxy-D-glycero-D-galacto-non-2-ulopyranosonate 9-phosphate + Orthophosphate (R11439, EC 2.5.1.132). Catalysed by sialic acid synthase: NANS.
* 3-Deoxy-D-glycero-D-galacto-non-2-ulopyranosonate => CMP-3-deoxy-D-glycero-D-galacto-non-2-ulopyranosonate. CTP + 3-Deoxy-D-glycero-D-galacto-non-2-ulopyranosonate <=> Diphosphate + CMP-3-deoxy-D-glycero-D-galacto-non-2-ulopyranosonate (R11441, EC 2.7.7.92). Catalysed by N-acylneuraminate/3-deoxy-D-glycero-D-galacto-nononate cytidylyltransferase: Csas.
* D-Mannose 1-phosphate <=> GDP-mannose. GTP + D-Mannose 1-phosphate <=> Diphosphate + GDP-mannose (R00885, EC 2.7.7.13). Catalysed by mannose-1-phosphate guanylyltransferase: Gmppa (113813433), Gmppb (113828573).
* N-Glycoloyl-neuraminate <=> CMP-N-glycoloylneuraminate. CTP + N-Glycoloyl-neuraminate <=> Diphosphate + CMP-N-glycoloylneuraminate (R04215, EC 2.7.7.43). Catalysed by N-acylneuraminate/3-deoxy-D-glycero-D-galacto-nononate cytidylyltransferase: Csas.
* Ferricytochrome b5 => Ferrocytochrome b5. NADH + 2 Ferricytochrome b5 <=> NAD+ + 2 Ferrocytochrome b5 + H+ (R00100, EC 1.6.2.2). Catalysed by cytochrome-b5 reductase: 113807604, 113809327, 113822903.
* D-Glucose 1-phosphate <=> UDP-glucose. UTP + D-Glucose 1-phosphate <=> Diphosphate + UDP-glucose (R00289, EC 2.7.7.9). Catalysed by UTP--glucose-1-phosphate uridylyltransferase: 113810483, 113828202.
* N-Acetyl-alpha-D-glucosamine 1-phosphate => UDP-N-acetyl-alpha-D-glucosamine. UTP + N-Acetyl-alpha-D-glucosamine 1-phosphate <=> Diphosphate + UDP-N-acetyl-alpha-D-glucosamine (R00416, EC 2.7.7.23). Catalysed by UDP-N-acetylglucosamine/UDP-N-acetylgalactosamine diphosphorylase: mmy (113824240).

Modules complete in this genome
* GDP-L-Fuc biosynthesis, GDP-Man => GDP-L-Fuc (M01016)
